Organism: Onychorhynchus coronatus. Proteins placed by automatic annotation (unreviewed entries).

Sub-pathway: (S)-allantoin from urate
Step 1 of 3: factor independent urate hydroxylase (EC 1.7.3.3). Genes: Uox (ONYCOR_R13315, A0A7K6A767)
  urate + O2 + H2O = 5-hydroxyisourate + H2O2 [RHEA:21368]

Pathway: urate degradation (purine metabolism) in Onychorhynchus coronatus.
